Cytoskeleton organisation > microtubular network > microtubule Tubulin heterodimer formation > Augmin gamma-Tubulin Ring Complex recruiting complex > component AUG5
Arabidopsis thaliana, MapMan bin assignment (PLAZA 5.0)

Identifier: 20.1.2.2.5
Parent bin: Cytoskeleton organisation > microtubular network > microtubule Tubulin heterodimer formation > Augmin gamma-Tubulin Ring Complex recruiting complex

Genes assigned to this bin (1):
- AUG5 (HAUS augmin-like complex subunit)
